Organism: Sphaeroforma arctica JP610. Proteins placed by automatic annotation (unreviewed entries).

Member: molybdopterin synthase (EC 2.8.1.12). Genes: SARC_03874 (A0A0L0G4Q1)
  2 [molybdopterin-synthase sulfur-carrier protein]-C-terminal-Gly-aminoethanethioate + cyclic pyranopterin phosphate + H2O = molybdopterin + 2 [molybdopterin-synthase sulfur-carrier protein]-C-terminal Gly-Gly + 2 H(+) [RHEA:26333]
Member: molybdopterin molybdotransferase (EC 2.10.1.1); molybdopterin adenylyltransferase (EC 2.7.7.75). Genes: SARC_12649 (A0A0L0FDH7)
  adenylyl-molybdopterin + molybdate = Mo-molybdopterin + AMP + H(+) [RHEA:35047]
  molybdopterin + ATP + H(+) = adenylyl-molybdopterin + diphosphate [RHEA:31331]
Member: GTP 3',8-cyclase (EC 4.1.99.22). Genes: SARC_04111 (A0A0L0G3M7)
  GTP + AH2 + S-adenosyl-L-methionine = (8S)-3',8-cyclo-7,8-dihydroguanosine 5'-triphosphate + 5'-deoxyadenosine + L-methionine + A + H(+) [RHEA:49576]
Member: cyclic pyranopterin monophosphate synthase (EC 4.6.1.17). Genes: SARC_12882 (A0A0L0FEW4)
  (8S)-3',8-cyclo-7,8-dihydroguanosine 5'-triphosphate = cyclic pyranopterin phosphate + diphosphate [RHEA:49580]
Other members. Genes: SARC_03873 (A0A0L0G6M0)

Pathway: molybdopterin biosynthesis (cofactor biosynthesis) in Sphaeroforma arctica JP610.
